Selenocysteinyl-tRNA(Sec) biosynthesis in Oceanomicrobium pacificus

Class: Aminoacyl-tRNA biosynthesis. Proteins placed by automatic annotation (unreviewed entries).

Sub-pathway: L-seryl-tRNA(Sec) from L-serine and tRNA(Sec)
Step 1 of 1: serine--tRNA ligase (EC 6.1.1.11). Genes: serS (GSH16_09225, A0A6B0TM40)
  tRNA(Ser) + L-serine + ATP = L-seryl-tRNA(Ser) + AMP + diphosphate + H(+) [RHEA:12292]
  tRNA(Sec) + L-serine + ATP = L-seryl-tRNA(Sec) + AMP + diphosphate + H(+) [RHEA:42580]
